L-arginine biosynthesis in Actinomadura darangshiensis

Class: Amino-acid biosynthesis. Proteins placed by automatic annotation (unreviewed entries).

Sub-pathway: N(2)-acetyl-L-ornithine from L-glutamate
Step 1 of 4: amino-acid N-acetyltransferase (EC 2.3.1.1); glutamate N-acetyltransferase (EC 2.3.1.35). Genes: argJ (E1293_36580, A0A4R5AFQ1)
  L-glutamate + acetyl-CoA = N-acetyl-L-glutamate + CoA + H(+) [RHEA:24292]
  N(2)-acetyl-L-ornithine + L-glutamate = N-acetyl-L-glutamate + L-ornithine [RHEA:15349]
Step 2 of 4: acetylglutamate kinase (EC 2.7.2.8). Genes: argB (E1293_36575, A0A4R5A965)
  N-acetyl-L-glutamate + ATP = N-acetyl-L-glutamyl 5-phosphate + ADP [RHEA:14629]
Step 3 of 4: N-acetyl-gamma-glutamyl-phosphate reductase (EC 1.2.1.38). Genes: argC (E1293_36585, A0A4R5A9C8), argC (E1293_12915, A0A4R5BGF1)
  N-acetyl-L-glutamate 5-semialdehyde + phosphate + NADP(+) = N-acetyl-L-glutamyl 5-phosphate + NADPH + H(+) [RHEA:21588]
Step 4 of 4: acetylornithine transaminase (EC 2.6.1.11). Genes: argD (E1293_36570, A0A4R5A9R3)
  N(2)-acetyl-L-ornithine + 2-oxoglutarate = N-acetyl-L-glutamate 5-semialdehyde + L-glutamate [RHEA:18049]

Sub-pathway: carbamoyl phosphate from bicarbonate
Step 1 of 1: carbamoyl-phosphate synthase (glutamine-hydrolyzing) (EC 6.3.5.5). Genes: carA (E1293_03050, A0A4R5BWY8)
  hydrogencarbonate + L-glutamine + 2 ATP + H2O = carbamoyl phosphate + L-glutamate + 2 ADP + phosphate + 2 H(+) [RHEA:18633]
  L-glutamine + H2O = L-glutamate + NH4(+) [RHEA:15889]
Step 1 of 1: carbamoyl-phosphate synthase (glutamine-hydrolyzing) (EC 6.3.5.5); carbamoyl-phosphate synthase (ammonia) (EC 6.3.4.16). Genes: carB (E1293_03045, A0A4R5BUC8)
  hydrogencarbonate + L-glutamine + 2 ATP + H2O = carbamoyl phosphate + L-glutamate + 2 ADP + phosphate + 2 H(+) [RHEA:18633]
  hydrogencarbonate + NH4(+) + 2 ATP = carbamoyl phosphate + 2 ADP + phosphate + 2 H(+) [RHEA:18029]

Sub-pathway: L-arginine from L-ornithine and carbamoyl phosphate
Step 2 of 3: argininosuccinate synthase (EC 6.3.4.5). Genes: argG (E1293_31720, A0A4R5ASF2)
  L-citrulline + L-aspartate + ATP = 2-(N(omega)-L-arginino)succinate + AMP + diphosphate + H(+) [RHEA:10932]
Step 3 of 3: argininosuccinate lyase (EC 4.3.2.1). Genes: argH (E1293_36555, A0A4R5ACP0)
  2-(N(omega)-L-arginino)succinate = fumarate + L-arginine [RHEA:24020]

Not placed at a step:
Other members. Genes: E1293_00385 (A0A4R5C7M1), argR (E1293_36560, A0A4V2YS42)
